Clusters of the STRING functional association network
Organism: Phoenix dactylifera

Proteasome subunit: LOC103695528, LOC103699134, LOC103702167, LOC103703652, LOC103703742, LOC103704498, LOC103705011, LOC103706022, LOC103708241, LOC103712585, LOC103713129, LOC103714831, LOC103716308, LOC103716762, LOC103717140, LOC103717402, LOC103719027, LOC103720468, LOC103720608, LOC103721761, LOC103722419, LOC103722970, LOC103723329, LOC103701567, LOC108511466
Threonine protease: LOC103702167, LOC103703652, LOC103704498, LOC103706022, LOC103708241, LOC103717140, LOC103720608, LOC103722419, LOC103722970, LOC103701567
Proteasome core complex, beta-subunit complex: LOC103703652, LOC103704498, LOC103706022, LOC103708241, LOC103722970
Threonine protease: LOC103695528, LOC103703742, LOC103705011, LOC103713129, LOC103714831, LOC103716308, LOC103716762, LOC103717402, LOC103719027, LOC103720468, LOC103721761, LOC103723329
Proteasome core complex, beta-subunit complex, and Proteasome subunit A N-terminal signature  Add an annotation: LOC103695528, LOC103705011, LOC103713129, LOC103716762, LOC103717402, LOC103719027, LOC103721761
Proteasome accessory complex: LOC103697396, LOC103700800, LOC103700880, LOC103704037, LOC103704051, LOC103705967, LOC103706166, LOC103707096, LOC103708657, LOC103708800, LOC103710407, LOC103710835, LOC103712963, LOC103714638, LOC103715057, LOC103716208, LOC103716683, LOC103719270, LOC103719444, LOC103723287, LOC103701646, LOC103720356
Proteasome accessory complex: LOC103700800, LOC103700880, LOC103704037, LOC103704051, LOC103705967, LOC103707096, LOC103708657, LOC103710407, LOC103710835, LOC103712963, LOC103716208, LOC103719270
Mixed, incl. Nuclear proteasome complex, and CSN8/PSMD8/EIF3K family: LOC103704051, LOC103708657, LOC103710835, LOC103712963, LOC103716208
Proteasome-activating activity, and 26S proteasome subunit RPN7: LOC103697396, LOC103706166, LOC103708800, LOC103714638, LOC103723287, LOC103720356
Mixed, incl. Ubiquitin homologues, and Ubiquitin-dependent protein catabolic process via the N-end rule pathway: LOC103695556, LOC103696301, LOC103696801, LOC103697200, LOC103697397, LOC103701057, LOC103701097, LOC103701100, LOC103701244, LOC103702517, LOC103702862, LOC103703433, LOC103703909, LOC103705271, LOC103706874, LOC103708645, LOC103709890, LOC103710234, LOC103710672, LOC103711521, LOC103713564, LOC103713721, LOC103713528, LOC103714200, LOC103715340, LOC103715908, LOC103716592, LOC103718136, LOC103719049, LOC103719543, LOC103719794, LOC103723159, LOC103723811, LOC103707271, LOC113461235, LOC103703591
Ubiquitin homologues, and Ubiquitin-dependent protein catabolic process via the N-end rule pathway: LOC103695556, LOC103696801, LOC103697200, LOC103697397, LOC103701097, LOC103701100, LOC103702517, LOC103702862, LOC103703909, LOC103705271, LOC103708645, LOC103709890, LOC103710234, LOC103713564, LOC103714200, LOC103716592, LOC103718136, LOC103719049, LOC103719543, LOC103723159, LOC103723811, LOC103707271, LOC103703591
Mixed, incl. Heat shock chaperonin-binding motif., and Ubiquitin-dependent protein catabolic process via the N-end rule pathway: LOC103695556, LOC103696801, LOC103697200, LOC103697397, LOC103701097, LOC103701100, LOC103702862, LOC103703909, LOC103705271, LOC103710234, LOC103716592, LOC103718136, LOC103719543, LOC103723159, LOC103703591
Mixed, incl. Heat shock chaperonin-binding motif., and Ubiquitin elongating factor core: LOC103695556, LOC103696801, LOC103701097, LOC103702862, LOC103705271, LOC103710234, LOC103716592, LOC103718136, LOC103723159, LOC103703591
Ubiquitin elongating factor core, and Heat shock chaperonin-binding motif.: LOC103695556, LOC103702862, LOC103705271, LOC103710234, LOC103723159
Mixed, incl. Putative zinc finger in N-recognin (UBR box), and BTB And C-terminal Kelch: LOC103696801, LOC103701097, LOC103716592, LOC103718136, LOC103703591
Mixed, incl. PB1 domain, and Ubiquitin-dependent protein catabolic process via the N-end rule pathway: LOC103697200, LOC103697397, LOC103701100, LOC103703909, LOC103719543
Mixed, incl. Ubiquitin Carboxyl-terminal Hydrolase-like zinc finger, and Domain in ubiquitin-specific proteases.: LOC103708645, LOC103709890, LOC103713564, LOC103714200, LOC103723811
Mixed, incl. Josephin, and Glycoprotein catabolic process: LOC103701057, LOC103703433, LOC103713721, LOC103713528, LOC103719794
Mixed, incl. STELLO glycosyltransferases, and Ubiquitin carboxyl-terminal hydrolase, family 1: LOC103702562, LOC113460902, LOC103703001, LOC103704232, LOC103704666, LOC103709048, LOC103713588, LOC103716432, LOC103723142, LOC103704992, LOC103717516
Mixed, incl. Elongin complex, and Transcription coregulator binding: LOC103698388, LOC103704112, LOC103707861, LOC103708578, LOC103715723, LOC103718331, LOC103720002, LOC103722012, LOC103722650, LOC103707797, LOC103720445
Elongin complex, and Transcription coregulator binding: LOC103704112, LOC103720002, LOC103722012, LOC103722650, LOC103720445
Cullin family protein binding, and Cullin: LOC103699584, LOC103700374, LOC103701268, LOC103701991, LOC103703800, LOC103704802, LOC103706470, LOC103707291, LOC103708699, LOC103711123, LOC103711063, LOC103711578, LOC103712331, LOC103713296, LOC103714635, LOC103716049, LOC103716058, LOC103718809, LOC103719236, LOC103719237, LOC103719602, LOC103719999, LOC103720217, LOC103720496, LOC103722611, LOC103723886, LOC103724063, LOC103716050, LOC103719478, LOC103721639, LOC103722617, LOC103709067, LOC103713828, LOC103715917, LOC103719043
Mixed, incl. Protein neddylation, and Cullin: LOC103699584, LOC103700374, LOC103701268, LOC103701991, LOC103703800, LOC103704802, LOC103707291, LOC103711123, LOC103711063, LOC103711578, LOC103712331, LOC103716049, LOC103716058, LOC103718809, LOC103719236, LOC103719237, LOC103719602, LOC103719999, LOC103720217, LOC103720496, LOC103723886, LOC103724063, LOC103716050, LOC103719478, LOC103721639, LOC103722617, LOC103709067, LOC103713828, LOC103715917, LOC103719043
Protein neddylation, and Cullin: LOC103700374, LOC103701991, LOC103703800, LOC103704802, LOC103711063, LOC103711578, LOC103712331, LOC103716058, LOC103718809, LOC103719999, LOC103720217, LOC103720496, LOC103723886, LOC103724063, LOC103716050, LOC103719478, LOC103722617, LOC103713828, LOC103715917, LOC103719043
Mixed, incl. Protein neddylation, and TATA-binding protein interacting (TIP20): LOC103700374, LOC103701991, LOC103703800, LOC103704802, LOC103711063, LOC103711578, LOC103712331, LOC103716058, LOC103719999, LOC103720217, LOC103720496, LOC103716050, LOC103713828, LOC103715917, LOC103719043
Protein neddylation, and Cullin family: LOC103700374, LOC103701991, LOC103703800, LOC103704802, LOC103711578, LOC103712331, LOC103716058, LOC103720496, LOC103716050, LOC103715917
Protein neddylation: LOC103701991, LOC103703800, LOC103711578, LOC103712331, LOC103720496
Skp1 family, dimerisation domain, and Cullin: LOC103701268, LOC103716049, LOC103719237, LOC103719602, LOC103721639
Protein deneddylation, and DNA Damage Recognition in GG-NER: LOC103696820, LOC103697672, LOC103701233, LOC103701791, LOC103703187, LOC103704021, LOC103704665, LOC103705014, LOC103705738, LOC103706189, LOC103711005, LOC103711146, LOC103711519, LOC103711994, LOC103718036, LOC103718942, LOC103720344, LOC103721361, LOC103721248, LOC103721529, LOC103721617, LOC103723252, LOC103724192, LOC103696390, LOC103721243, LOC103722390, LOC103722974, LOC113461348, LOC113462128, LOC103698963, LOC103706899, LOC103708870, LOC103716726, LOC103714145
Protein deneddylation, and DNA Damage Recognition in GG-NER: LOC103696820, LOC103697672, LOC103701233, LOC103703187, LOC103704021, LOC103704665, LOC103705014, LOC103705738, LOC103706189, LOC103711146, LOC103711519, LOC103711994, LOC103718036, LOC103718942, LOC103721248, LOC103721529, LOC103721617, LOC103723252, LOC103724192, LOC103696390, LOC103721243, LOC103722390, LOC103722974, LOC113461348, LOC113462128, LOC103698963, LOC103706899, LOC103716726, LOC103714145
Protein deneddylation: LOC103697672, LOC103701233, LOC103703187, LOC103704665, LOC103705014, LOC103711146, LOC103711994, LOC103718036, LOC103718942, LOC103721248, LOC103721529, LOC103723252, LOC103724192, LOC103722390, LOC103722974, LOC113462128, LOC103698963, LOC103714145
Protein deneddylation: LOC103703187, LOC103711994, LOC103721248, LOC103721529, LOC103723252, LOC103724192, LOC103722390, LOC103722974, LOC113462128, LOC103698963, LOC103714145
Positive regulation of G2/M transition of mitotic cell cycle, and 26S proteasome subunit RPN7: LOC103703187, LOC103723252, LOC103722974, LOC103698963, LOC103714145
Protein deneddylation: LOC103697672, LOC103701233, LOC103705014, LOC103711146, LOC103718036
DNA Damage Recognition in GG-NER, and glucose-6-phosphatase activity: LOC103696820, LOC103704021, LOC103705738, LOC103706189, LOC103711519, LOC103721617, LOC103696390, LOC103721243, LOC113461348, LOC103706899, LOC103716726
Mixed, incl. Cul4A-RING E3 ubiquitin ligase complex, and Cullin: LOC103704021, LOC103706189, LOC103711519, LOC103721243, LOC113461348
Mixed, incl. glucose-6-phosphatase activity, and Regulation of cell cycle checkpoint: LOC103696820, LOC103705738, LOC103721617, LOC103696390, LOC103706899
Ubiquitin conjugating enzyme activity, and Histone H2B ubiquitination: LOC103696455, LOC103696589, LOC103696704, LOC103697914, LOC103699004, LOC103699143, LOC103700845, LOC103701608, LOC103702148, LOC103702531, LOC103703125, LOC103704264, LOC103704901, LOC103705479, LOC103705971, LOC103706090, LOC103706727, LOC103709457, LOC103709769, LOC103710168, LOC103710362, LOC103702351, LOC103711663, LOC103712016, LOC103712244, LOC103712920, LOC103713480, LOC103714265, LOC103714627, LOC103715638, LOC103715471, LOC103716521, LOC103716943, LOC103717272, LOC103718674, LOC103719920, LOC103720661, LOC103720930, LOC103722464, LOC103722785, LOC103723024, LOC103723397, LOC103724039, LOC103724040, LOC103723967, LOC103724038, LOC103724041, LOC103697567, LOC103699207, LOC103703446, LOC103708354, LOC103715319, LOC103721993, LOC103697192, LOC113462402, LOC103706183, LOC103718056
Ubiquitin conjugating enzyme activity, and Histone H2B ubiquitination: LOC103696455, LOC103696589, LOC103696704, LOC103697914, LOC103699004, LOC103699143, LOC103700845, LOC103701608, LOC103702531, LOC103704264, LOC103704901, LOC103705479, LOC103706090, LOC103706727, LOC103709457, LOC103709769, LOC103710168, LOC103710362, LOC103702351, LOC103711663, LOC103712016, LOC103712244, LOC103712920, LOC103714265, LOC103714627, LOC103715638, LOC103715471, LOC103716521, LOC103716943, LOC103717272, LOC103718674, LOC103719920, LOC103720661, LOC103720930, LOC103722464, LOC103722785, LOC103723024, LOC103723397, LOC103724039, LOC103724040, LOC103723967, LOC103724038, LOC103724041, LOC103697567, LOC103699207, LOC103703446, LOC103715319, LOC103721993, LOC103697192, LOC103706183, LOC103718056
Ubiquitin conjugating enzyme activity, and Histone H2B ubiquitination: LOC103696455, LOC103696589, LOC103696704, LOC103697914, LOC103699004, LOC103700845, LOC103702531, LOC103704264, LOC103704901, LOC103705479, LOC103706727, LOC103709457, LOC103709769, LOC103710168, LOC103710362, LOC103711663, LOC103712016, LOC103712244, LOC103712920, LOC103714265, LOC103714627, LOC103715471, LOC103716521, LOC103716943, LOC103717272, LOC103718674, LOC103719920, LOC103720661, LOC103722464, LOC103722785, LOC103723024, LOC103723397, LOC103724039, LOC103724040, LOC103723967, LOC103724038, LOC103724041, LOC103697567, LOC103699207, LOC103703446, LOC103715319, LOC103721993, LOC103697192, LOC103706183, LOC103718056
